Organism: Rattus norvegicus (translated from human by orthology)

Regulation collected from pathway and interaction resources:
Fastk activates [this gene product] [HPRD, PhosphoPoint, SPIKE, Wang; PMID 7544399, 16189514]
A0A0G2JSI8 regulates transcription of [this gene product] [HTRIdb; PMID 20610535]
Foxp3 regulates transcription of [this gene product] [HTRIdb; PMID 20554955]

Target: Tia1
Identifier: A0A8I6AKZ8